Organism: Canis lupus familiaris
Source: Rat Genome Database Pathway Ontology annotations
Evidence codes: ISO sequence orthology

Genes annotated directly (2):
- ADRB1 (adrenoceptor beta 1): ISO from SMPDB; ISO PMID:19127141
- ADRB2 (adrenoceptor beta 2): ISO PMID:18426615

Genes annotated directly: ISO from SMPDB (58):
TPM2, ATP1B4, ATP1A1, SCN5A, CALM1, CACNA2D2, SNTB2, PRKAR1A, KCNE1, FXYD2, KCNIP2, TNNT1, TNNI2, KCNJ8, PLN, KCNJ2, CACNB1, KCNH2, AGTR1, ALG10, CACNA1C, DLG1, KCNJ11, TNNT3, SNTA1,
KCNA5, TNNC1, HCN4, KCND3, ATP2A2, KCNE2, CHRM2, PRKACA, ABCC8, TNNI3, RYR2, TNNI1, SLC8A1, ITPR1, TNNC2, KCNQ1, SNTB1, KCNJ3, TNNT2, PLCB1, ATP1B3, ABCC9, MYLK, ATP1B1, ATP1A4,
ATP1A3, TPM1, CACNA1H, CACNA1G, ATP1B2, KCNJ5, KCNJ4, KCNK1

Pathway: adrenergic beta receptor agonist and beta-blocker pharmacodynamics pathway
The pathway of beta adrenergic drug-target interactions and of the biochemical or physiological responses to drug. The beta-agonists are used to stimulate while the beta-blockers are used to inhibit the action of adrenergic beta receptors, as necessary. Adrenergic beta receptors are G-protein coupled receptors that in response to epinephrine or norepinephrine elicit various sympathetic responses important for proper cardiac function and in the case of beta2 receptor, smooth muscle relaxation and bronchodilation. Genetic variations can cause differences in the response of the organism to the drug.
Identifier: PW:0000801
Parent terms: is a adrenergic beta receptor drug pathway - beta-agonist and beta-blocker
